Organism: Mus musculus (translated from human by orthology)
Evidence: text mining, prediction, high-throughput screens or automatic expansion of pathway diagrams; not curated as such by hand

Text-mined or predicted regulation:
Transcription factors without a cited paper, each regulates transcription of [this gene product]: Cebpa, Ctcf, Egr1, Foxa1, Gata3, Stat1, Tfap2c, Tp53 [PAZAR, DoRothEA confidence D]; Hnf4a [JASPAR, PAZAR, DoRothEA confidence C]; Zbtb7a [ENCODE-proximal]

Target: Zfta
Identifier: Q4VA45
Protein name: Zinc finger translocation-associated protein